One subsystem of EMBL GEMs Neptunomonas antarctica S3 22, a genome-scale metabolic model of Neptunomonas antarctica S3 22: 4 reactions and 3 genes.
The model file names no subsystems; reactions are grouped by the subsystem or pathway that their identifiers have in BiGG, VMH, KEGG or MetaCyc, so a group may be only a fragment of its pathway.

1. Nicotinate-mononucleotide adenylyltransferase, EC 6.3.5.1
   ATP + Deamino-NAD+ + L-Glutamine + H2O => AMP + L-Glutamate + H+ + NAD+ + Diphosphate  (cytosol)
   Genes: WP_054341859.1

2. Nicotinamide ribonucleotide phosphohydrolase, EC 3.1.3.5
   H2O + NMN => Phosphate + N Ribosylnicotinamide C11H15N2O5  (cytosol)
   Genes: WP_054341955.1 or WP_054342316.1

3. Nucleotide phosphatase, EC 2.4.2.1
   H+ + Nicotinate + Alpha-D-Ribose 1-phosphate => Phosphate + Nicotinate D-ribonucleoside  (cytosol)

4. Nicotinate D-ribonucleotide synthase (ATP), EC 2.7.1.173
   ATP + Nicotinate D-ribonucleoside => ADP + H+ + Nicotinate D-ribonucleotide  (cytosol)
   Genes: WP_054341955.1 or WP_054342316.1

Genes: WP_054341859.1, WP_054341955.1, WP_054342316.1

Subsystem: NAD Metabolism